A KEGG organism pathway
Organism: Emergencia sp. JLR.KK010 (Prokaryotes > Bacteria > Clostridia > Emergencia)
Projected from a reference pathway through KEGG orthologs, so not all of it need apply to this organism.
Only part of this genome's gene assignments is listed here.

[Reaction sequence 1 (genes listed for only part of it)]
1. 3-Phospho-D-glycerate <=> 3-Phosphonooxypyruvate. 3-Phospho-D-glycerate + NAD+ <=> 3-Phosphonooxypyruvate + NADH + H+ (R01513, EC 1.1.1.95). Catalysed by D-3-phosphoglycerate dehydrogenase / 2-oxoglutarate reductase: V1225_11730.
2. 3-Phosphonooxypyruvate <=> O-Phospho-L-serine. O-Phospho-L-serine + 2-Oxoglutarate <=> 3-Phosphonooxypyruvate + L-Glutamate (R04173, EC 2.6.1.52). Catalysed by phosphoserine aminotransferase: serC (V1225_11725).
3. O-Phospho-L-serine => L-Serine. Reaction R00582.

[Further reactions]
  4-Phospho-L-aspartate => L-Aspartate 4-semialdehyde. L-Aspartate 4-semialdehyde + Orthophosphate + NADP+ <=> 4-Phospho-L-aspartate + NADPH + H+ (R02291, EC 1.2.1.11). Catalysed by aspartate-semialdehyde dehydrogenase: asd (V1225_10230).
  O-Phospho-L-homoserine => L-Threonine. O-Phospho-L-homoserine + H2O <=> L-Threonine + Orthophosphate (R01466, EC 4.2.3.1). Catalysed by threonine synthase: thrC (V1225_07165).
  Glycine <=> L-Serine. 5,10-Methylenetetrahydrofolate + Glycine + H2O <=> Tetrahydrofolate + L-Serine (R00945, EC 2.1.2.1). Catalysed by glycine hydroxymethyltransferase: glyA (V1225_09130).
  L-Serine => Pyruvate. L-Serine <=> Pyruvate + Ammonia (R00220, EC 4.3.1.19). Catalysed by threonine dehydratase: V1225_09195.
  L-Threonine => 2-Oxobutanoate. L-Threonine <=> 2-Oxobutanoate + Ammonia (R00996, EC 4.3.1.19). Catalysed by threonine dehydratase: V1225_09195.
  L-Threonine => L-2-Amino-3-oxobutanoic acid. L-Threonine + NAD+ <=> L-2-Amino-3-oxobutanoic acid + NADH + H+ (R01465, EC 1.1.1.103). Catalysed by threonine 3-dehydrogenase: tdh (V1225_06270).
  2-Phospho-D-glycerate <=> 3-Phospho-D-glycerate (R01518, EC 5.4.2.12). Catalysed by 2,3-bisphosphoglycerate-independent phosphoglycerate mutase: gpmI (V1225_06425); 2,3-bisphosphoglycerate-independent phosphoglycerate mutase: V1225_11720.

The pathway described above: Glycine, serine and threonine metabolism - Emergencia sp. JLR.KK010
KEGG pathway emj00260
Class: Metabolism > Amino acid metabolism
